# Protein homeostasis > ubiquitin-proteasome system > membrane-associated protein degradation > CDC48-NPL4-UFD1 chaperone complex > platform ATPase component CDC48

Organism: Solanum tuberosum
Source: MapMan bin assignment (PLAZA 5.0)

Genes assigned to this bin (8):
LOC102597683 PGSC0003DMG400006034 LOC102584989 LOC102600114 LOC102588443 LOC102593678 LOC102589113 LOC102600837

Identifier: 19.2.4.1.1
Parent bin: Protein homeostasis > ubiquitin-proteasome system > membrane-associated protein degradation > CDC48-NPL4-UFD1 chaperone complex
